Pathway: O-Antigen nucleotide sugar biosynthesis - Clupea harengus (Atlantic herring)
KEGG pathway char00541
Organism: Clupea harengus (Atlantic herring) (Eukaryotes > Animals > Fishes > other Teleostei)
The steps and any description are KEGG's general ones. This genome's genes are matched to them by orthology.
Class: Metabolism > Glycan biosynthesis and metabolism

## CMP-Neu5Ac/Neu5Gc biosynthesis, animals, UDP-GlcNAc => CMP-Neu5Ac => CMP-Neu5Gc (module M00955, complete in this genome)
(1) UDP-N-acetyl-alpha-D-glucosamine => N-Acetyl-D-mannosamine. UDP-N-acetyl-alpha-D-glucosamine + H2O <=> N-Acetyl-D-mannosamine + UDP (R00414, EC 3.2.1.183). Catalysed by bifunctional UDP-N-acetylglucosamine 2-epimerase / N-acetylmannosamine kinase: gne (105903526).
(2) N-Acetyl-D-mannosamine => N-Acetyl-D-mannosamine 6-phosphate. ATP + N-Acetyl-D-mannosamine <=> ADP + N-Acetyl-D-mannosamine 6-phosphate (R02705, EC 2.7.1.60). Catalysed by bifunctional UDP-N-acetylglucosamine 2-epimerase / N-acetylmannosamine kinase: gne.
(3) N-Acetyl-D-mannosamine 6-phosphate <=> N-Acetylneuraminate 9-phosphate. N-Acetylneuraminate 9-phosphate + Orthophosphate <=> N-Acetyl-D-mannosamine 6-phosphate + Phosphoenolpyruvate + H2O (R04435, EC 2.5.1.56, 2.5.1.57). Catalysed by sialic acid synthase: nansa (105903578).
(4) N-Acetylneuraminate 9-phosphate => N-Acetylneuraminate. N-Acetylneuraminate 9-phosphate + H2O <=> N-Acetylneuraminate + Orthophosphate (R01805, EC 3.1.3.29). Catalysed by N-acylneuraminate-9-phosphatase: nanp (122131878).
(5) N-Acetylneuraminate <=> CMP-N-acetylneuraminate. CTP + N-Acetylneuraminate <=> Diphosphate + CMP-N-acetylneuraminate (R01117, EC 2.7.7.43). Catalysed by N-acylneuraminate/3-deoxy-D-glycero-D-galacto-nononate cytidylyltransferase: cmasa (105909987).
(6) CMP-N-acetylneuraminate => CMP-N-glycoloylneuraminate. Reaction R01115. No gene is listed for this step.

## GDP-L-Fuc biosynthesis, GDP-Man => GDP-L-Fuc (module M01016, complete in this genome)
(1) GDP-mannose => GDP-4-dehydro-6-deoxy-D-mannose. GDP-mannose <=> GDP-4-dehydro-6-deoxy-D-mannose + H2O (R00888, EC 4.2.1.47). Catalysed by GDPmannose 4,6-dehydratase: gmds (105910754).
(2) GDP-4-dehydro-6-deoxy-D-mannose => GDP-L-fucose. GDP-L-fucose + NADP+ <=> GDP-4-dehydro-6-deoxy-D-mannose + NADPH + H+ (R05692, EC 1.1.1.271). Catalysed by GDP-L-fucose synthase: 105893759.

## Further reactions
* UDP-glucose => UDP-glucuronate. UDP-glucose + H2O + 2 NAD+ <=> UDP-glucuronate + 2 NADH + 2 H+ (R00286, EC 1.1.1.22). Catalysed by UDPglucose 6-dehydrogenase: 105892446, ugdh (105903996).
* dTDP-glucose => dTDP-4-oxo-6-deoxy-D-glucose. dTDP-glucose <=> dTDP-4-oxo-6-deoxy-D-glucose + H2O (R06513, EC 4.2.1.46). Catalysed by dTDP-glucose 4,6-dehydratase: tgds (122130268).
* D-Mannose 6-phosphate => 3-Deoxy-D-glycero-D-galacto-non-2-ulopyranosonate 9-phosphate. Phosphoenolpyruvate + D-Mannose 6-phosphate + H2O <=> 3-Deoxy-D-glycero-D-galacto-non-2-ulopyranosonate 9-phosphate + Orthophosphate (R11439, EC 2.5.1.132). Catalysed by sialic acid synthase: nansa.
* 3-Deoxy-D-glycero-D-galacto-non-2-ulopyranosonate => CMP-3-deoxy-D-glycero-D-galacto-non-2-ulopyranosonate. CTP + 3-Deoxy-D-glycero-D-galacto-non-2-ulopyranosonate <=> Diphosphate + CMP-3-deoxy-D-glycero-D-galacto-non-2-ulopyranosonate (R11441, EC 2.7.7.92). Catalysed by N-acylneuraminate/3-deoxy-D-glycero-D-galacto-nononate cytidylyltransferase: cmasa.
* D-Mannose 1-phosphate <=> GDP-mannose. GTP + D-Mannose 1-phosphate <=> Diphosphate + GDP-mannose (R00885, EC 2.7.7.13). Catalysed by mannose-1-phosphate guanylyltransferase: gmppaa (105902665), gmppb (105903032), gmppab (105907596).
* N-Glycoloyl-neuraminate <=> CMP-N-glycoloylneuraminate. CTP + N-Glycoloyl-neuraminate <=> Diphosphate + CMP-N-glycoloylneuraminate (R04215, EC 2.7.7.43). Catalysed by N-acylneuraminate/3-deoxy-D-glycero-D-galacto-nononate cytidylyltransferase: cmasa.
* N-Acetylneuraminate => N-Acetyl-D-mannosamine. N-Acetylneuraminate <=> N-Acetyl-D-mannosamine + Pyruvate (R01811, EC 4.1.3.3). Catalysed by N-acetylneuraminate lyase: npl (105910765), 122131288.
* D-Glucose 1-phosphate <=> UDP-glucose. UTP + D-Glucose 1-phosphate <=> Diphosphate + UDP-glucose (R00289, EC 2.7.7.9). Catalysed by UTP--glucose-1-phosphate uridylyltransferase: ugp2b (105893478), ugp2a (105909394).
* N-Acetyl-alpha-D-glucosamine 1-phosphate => UDP-N-acetyl-alpha-D-glucosamine. UTP + N-Acetyl-alpha-D-glucosamine 1-phosphate <=> Diphosphate + UDP-N-acetyl-alpha-D-glucosamine (R00416, EC 2.7.7.23). Catalysed by UDP-N-acetylglucosamine/UDP-N-acetylgalactosamine diphosphorylase: uap1 (105906048), uap1l1 (105909125).

## Modules complete in this genome
* CMP-Neu5Ac/Neu5Gc biosynthesis, animals, UDP-GlcNAc => CMP-Neu5Ac => CMP-Neu5Gc (M00955)
* GDP-L-Fuc biosynthesis, GDP-Man => GDP-L-Fuc (M01016)
